Organism: Trochodendron aralioides
Source: MapMan bin assignment (PLAZA 5.0)

Genes assigned to this bin (1):
- TAR371G0378

MapMan bin: Lipid metabolism > lipid degradation > fatty acid degradation > auxiliary degradation activities > acyl-CoA thioesterase
Identifier: 5.7.3.5.4
Parent bin: Lipid metabolism > lipid degradation > fatty acid degradation > auxiliary degradation activities
